UMP biosynthesis via de novo pathway in Thiobacillus denitrificans ATCC 25259

Class: Pyrimidine metabolism. Proteins placed by automatic annotation (unreviewed entries).

Sub-pathway: (S)-dihydroorotate from bicarbonate
Step 1 of 3: carbamoyl-phosphate synthase (glutamine-hydrolyzing) (EC 6.3.5.5); glutaminase (EC 3.5.1.2). Genes: carA (Tbd_1127, Q3SJS0)
  hydrogencarbonate + L-glutamine + 2 ATP + H2O = carbamoyl phosphate + L-glutamate + 2 ADP + phosphate + 2 H(+) [RHEA:18633]
  L-glutamine + H2O = L-glutamate + NH4(+) [RHEA:15889]
Step 1 of 3: carbamoyl-phosphate synthase (glutamine-hydrolyzing) (EC 6.3.5.5); carbamoyl-phosphate synthase (ammonia) (EC 6.3.4.16). Genes: carB (Tbd_1128, Q3SJR9)
  hydrogencarbonate + L-glutamine + 2 ATP + H2O = carbamoyl phosphate + L-glutamate + 2 ADP + phosphate + 2 H(+) [RHEA:18633]
  hydrogencarbonate + NH4(+) + 2 ATP = carbamoyl phosphate + 2 ADP + phosphate + 2 H(+) [RHEA:18029]
Step 3 of 3: dihydroorotase (EC 3.5.2.3). Genes: pyrC (Tbd_0109, Q3SMI3)
  (S)-dihydroorotate + H2O = N-carbamoyl-L-aspartate + H(+) [RHEA:24296]

Not placed at a step:
Other members. Genes: Tbd_2467 (Q3SG36)
